Serotonin HTR1 group and FOS pathway (part 3 of 5)
Organism: Sus scrofa. WikiPathways WP722.
This pathway was inferred from Homo sapiens pathway WP722.gpml (WP722_r141562) with a 85.0% conversion rate.
Classified as: serotonin signaling pathway

45. MAP3K1 modifies MAP2K3 (ProtModification MAP3K1 --+> MAP2K3; 9006914 Activation of the JNK/p38 protein kinases involves a kinase cascade in which the upstream activator MAP kinase kinase kinase (MEKK) phosphorylates and activates MAP kinase kinase 3, 4, and 6 (MKK 3, 4 and 6), which in turn phosphorylate and activate JNK and p38 MAP kinases ( 34-37 ). 9065412 Although Mekk1 could phosphorylate Mek1, Mek2, Sek1, and MKK3, when it was expressed at physiological levels, only SAP kinase was markedly activated without Hog ( 13 ) or Erk ( 34 ) stimulation. 10358048 Each cascade consists of a three kinase module: a MAP kinase, a MAP kinase/ERK kinase (MEK ) that activates the MAP kinase, and a MEK kinase (MEKK ) that activates the MEK ( 3 ). 10644746 (CellLineName: 293T) Cotransfection of the cells with ASK-1 , a MEK kinase known to activate MEK3, resulted in increases in luciferase activity of up to 10-fold (data not shown). 11304531 (CellLineName: HEK 293) For example, MEKK1 preferentially activates MKK3, MKK4, and MKK6 rather than MKK7 ( 39 ), whereas MEKK4 activates MKK3 and MKK6 rather than MKK4 ( 40 ). 11306453 In response to extracellular stimuli, MEKK1 is a strong activator of MKK4 and MKK7, and a weaker activator of MKK3 and MKK6 (Fig. 1 A ; Ref. 19 ). 7797459 MEKK1 can activate MKK4, MKK3, MEK1, and MEK2( 27 , 46 , 47 ) , suggesting that MEKKs have a broader substrate specificity than MEKs. 11956220 MEKK1 can also activate MEK3, which subsequently activates p38 MAPKs ( 30 , 31 ). 11698415 (CellType: keratinocyte) MEKK1, in turn, activates MEK1, MEK3, and MEK7 ( 17 , 34 ). 9639556 (CellType: keratinocyte) MEKK1, however, was found to activate additional MAPKKs, including Jun amino (N)-terminal kinase kinase 1(MKK4) [JNKK1(MKK4)] (Dérijard et al. 1995 ; Lin et al. 1995 ), JNKK2(MKK7) (Wu et al. 1997 ), MKK3, and MKK6 (Stein et al. 1996 ).; PMID 9006914, 12721328, 16803896, 10644746, 11304531, 11306453, 7797459, 11956220, 11698415, 9639556)
46. MAP3K1 modifies MAP2K6 (ProtModification MAP3K1 --+> MAP2K6; 9639556 MLK2 and MEKK1 also activated SKK2/MKK3 and SKK3/MKK6, the direct upstream activators of SAPK2a/p38. 9808624 MEKK1, however, was found to activate additional MAPKKs, including Jun amino (N)-terminal kinase kinase 1(MKK4) [JNKK1(MKK4)] (D?rijard et al. 1995 ; Lin et al. 1995 ), JNKK2(MKK7) (Wu et al. 1997 ), MKK3, and MKK6 (Stein et al. 1996 ). 11306453 In response to extracellular stimuli, MEKK1 is a strong activator of MKK4 and MKK7, and a weaker activator of MKK3 and MKK6 (Fig. 1 A ; Ref. 19 ). 12960165 (CellLineName: RAW264.7) In addition, MEKK1 can stimulate the p38 MAPK through phosphorylation of MKK3 and MKK6 ( 37 ). 11574474 (CellLineName: 293) D-MEKK1 was found to phosphorylate MKK6 efficiently in vitro .; PMID 9639556, 9808624, 11306453, 12960165, 11574474)
47. MAP3K1 modifies MAP2K1 (ProtModification MAP3K1 --+> MAP2K1; 10969079 (Organ: brain, Tissue: spore, CellType: cardiomyocyte, CellLineName: JURKAT) Initially, MEKK1 was proposed to be an activator of MEK1/MEK2 (Lange-Carter et al. 1993 ). 10226075 (Organ: trachea, CellType: myocyte) Therefore, it is unlikely that MEKK1 is a major activator of MEK1 in bovine tracheal myocytes. 11278353 MEKK1 also activates ERK and JNK MAPK cascades, and Stat3 Ser-727 can be phosphorylated by multiple kinases in the MAPK cascades including MEKK1 , MEK1, and ERK/JNK. 12588875 Since MEKK1 is also able to activate MEK1, the MEK1-MAPK pathway may play a role in the stimulatory effect of MEKK1. 9162092 Additionally, the catalytic domain of MEKK1 activated MEK1 and MEK2 in vitro and interacted with MEK in the yeast two-hybrid system. 11454875 MEKK1, in turn, targets several MEKs, including MEK1, MEK3, and MEK7 but not MEK4 ( 3 , 22 ). 15491994 MEK1, activated by MEKK1, also has strong inhibitory effects on SMRT function ( solid arrows ). 11698415 MEKK1, in turn, activates MEK1, MEK3, and MEK7 ( 17 , 34 ). 12048245 MEKK1 activates MEK1, which in turn seems to activate the ERKs. 7499206 Here we report that PD 098059 does not inhibit Raf-activated MAPKK1 but that it prevents the activation of MAPKK1 by Raf or MEK kinase in vitro at concentrations (IC50 = 2-7 microM) similar to those concentrations that inhibit dephosphorylated MAPKK1 or MAPKK1(S217E,S221E).; PMID 10969079, 10226075, 11278353, 12588875, 9162092, 11454875, 15491994, 11698415, 12048245, 7499206)
48. MAP2K3 modifies MAPK14 (ProtModification MAP2K3 --+> MAPK14,; 11245462 This pathway is stimulated by environmental and chemical stress as well as by exposure to cytokines, and it appears to play a role in the induction of apoptosis (10 , 11) . p38 MAPK is activated by hyperosmolarity and environmental stress and regulates pro- or anti-apoptotic effects in a stimulus and cell-type specific manner (12 , 13) . p38 MAPK is phosphorylated by either MKK3 (14) or MKK6 (15 , 16) . 8939929 B , graphical representation of p38 hog and SAPK activation in each cell line and in vector transfected G418-resistant control cells. [View Larger Version of this Image (39K GIF file)] MKK3-AL and MKK6-AL Expression Impair the Activation of p38 hog But Not SAPK MKK3 and MKK6 can phosphorylate p38 hog in vitro and have been proposed as potential physiologic p38 hog activators ( 18 , 19 , 20 ). 11732999 (CellType: chondrocyte) On the other hand, p38 MAPK is known to be a stress signal transducer, and phosphorylation of p38 MAPK in chondrocytes by EGF [ 25 ], PTH [ 41 ], and GDF-5 [ 42 ] regulates differentiation of chondrocytes. p38 MAPK is phosphorylated by MKK3, and MKK6 [ 45 ], and Atf-2 is one of the transcription factors downstream of p38 MAPK [ 31 ]. 10716930 Since MKK3 does not bind to p38alpha or p38eta2, the selectivity of MKK3 in activating p38alpha MAPK is not caused by a difference in docking interactions of MKK3 with p38alpha and p38eta2. 11560921 SEK-1 and MKK-3/6 are known to phosphorylate p38 MAPK and SAPK/JNK, respectively ( 41-45 ); thus, we theorize that alpha-synuclein affects the phosphorylation of MAPKs by MAPKKs. 12589052 (CellLineName: COS I) Expression of Smad7 facilitates the interaction between MKK3 and p38 MAP kinase. 10593906 Both MKK3 and MKK6 are upstream kinases that can activate and phosphorylate p38 MAPK ( 25 , 26 ). 9430721 These data demonstrate that MKK3 and MKK6 differentially phosphorylate p38 MAP kinase isoforms. 9379049 (Tissue: marrow, CellType: macrophage) MKK3 phosphorylates an unspecified isoform of p38. This interaction was modeled on a demonstrated interaction between human MKK3 and p38 from an unspecified species 8622669 (Organ: heart, Tissue: smooth muscle, CellType: cardiomyocyte, CellLineName: MB-231) In contrast, MKK3, MKK4, and MKK6 contribute to p38 MAPK activation caused by UV radiation.; PMID 8622669, 11245462, 8939929, 11732999, 10716930, 11560921, 12589052, 10593906, 9430721, 9379049)
49. MAPK14 modifies MAPKAPK3
50. MAPK14 modifies RPS6KA5 (ProtModification MAPK14 --+> RPS6KA5; -------------------------------------------------------------------------------- MedLine Reference 12690113:1232 Sentence MSK1 is known to be regulated by MAPK/ERK and SAPK2a/p38 and is currently the best candidate for the mediation of cytokine-induced CREB phosphorylation at Ser133 ( 37 ? 39 , 47 ). Journal J. Biol. Chem Journal Reference v278 i26 p23243 (2003) Journal Link http://www.jbc.org/cgi/content/full/278/26/23243 Tissue epithelia Organ lung Source Ariadne Pathways -------------------------------------------------------------------------------- MedLine Reference 9873047:7 Sentence Although purified recombinant RLPK can be phosphorylated by ERK2 and p38alpha in vitro, its activity is not affected by this phosphorylation. CellLineName HeLa Source Ariadne Pathways -------------------------------------------------------------------------------- MedLine Reference 12896977:1308 Sentence Although the p38 MAPK can activate mitogen and stress-activated protein kinase-1 (MSK1), a major histone H3 kinase ( 67 ), SB203580 shows no effect on histone H3 acetylation at the IL-2 promoter ( Fig. 9 D ). Journal J. Biol. Chem Journal Reference v278 i42 p41034 (2003) Journal Link http://www.jbc.org/cgi/content/full/278/42/41034 Source Ariadne Pathways -------------------------------------------------------------------------------- MedLine Reference 11701463:1153 Sentence Suppression of ERK and p38 MAPK is required to suppress the activation of MSK1. Journal ATVB Journal Reference v21 i11 p1764 (2001) Journal Link http://atvb.ahajournals.org/cgi/content/full/21/11/1764 Source Ariadne Pathways -------------------------------------------------------------------------------- MedLine Reference 12628924:1039 Sentence The nuclear kinase MSK1 is activated by both ERK and p38 MAPK. Journal EMBO Journal Reference v22 i6 p1313 (2003) Journal Link http://embojournal.npgjournals.com/cgi/content/full/22/6/1313 Source Ariadne Pathways; PMID 12690113, 9873047, 12896977, 11701463, 12628924)
51. MAPK14 modifies MAPKAPK2 (ProtModification MAPK14 --+> MAPKAPK2; MedLine Reference 10666409:1192 Sentence These data indicate that activation of MAPKAPK2, which is immediately downstream of p38 MAPK, is highly correlated with PC's protection. Journal Circulation Res Journal Reference v272 i6 p3296 (1997) Journal Link http://circres.ahajournals.org/cgi/content/full/86/2/144 Organ immunologic CellType myocyte Source Ariadne Pathways -------------------------------------------------------------------------------- MedLine Reference 9679149:1317 Sentence Therefore, the data are consistent with phosphorylation of MAPKAPK2 by p38-MAPK being essential for activation. Journal J. Cell Biol Journal Reference v142 i2 p523 (1998) Journal Link http://www.jcb.org/cgi/content/full/142/2/523 Organ heart CellType myocyte Source Ariadne Pathways -------------------------------------------------------------------------------- MedLine Reference 10993748:1166 Sentence Thus, unlike other MAP kinases, p38 MAP kinase activates the MAPKAP kinase 2 ( 21 ). Journal Heart Circul Journal Reference v279 i3 pH901 (2000) Journal Link http://ajpheart.physiology.org/cgi/content/full/279/3/H901 Organ heart Source Ariadne Pathways -------------------------------------------------------------------------------- MedLine Reference 9727040:11 Sentence These findings demonstrate that the activation of p38 MAP kinase is involved not only in response to stress, but also in physiological signaling by gastrointestinal hormones such as CCK, where activation of Gq-coupled receptors stimulates a cascade in which p38 MAP kinase activates MAP kinase-activated protein kinase-2, resulting in Hsp 27 phosphorylation. Journal J. Cell Biol Journal Reference v142 i2 p523 (1998) Journal Link http://www.jcb.org/cgi/content/full/142/2/523 Organ gastric CellType myocyte Source Ariadne Pathways -------------------------------------------------------------------------------- MedLine Reference 14499342:1 Sentence MAPK-activated protein kinase-2 (MK2) is activated by p38 MAPK in human neutrophils. CellType neutrophil Source Ariadne Pathways -------------------------------------------------------------------------------- MedLine Reference 10704466:1014 Sentence Therefore, these studies demonstrate that p38alpha is a major upstream activator of MAPKAP kinase 2 and a key component of the IL-1 signaling pathway. Journal J. Exp. Med Journal Reference v274 i25 p17491 (1999) Journal Link http://www.jem.org/cgi/content/full/191/5/859 CellType macrophage CellLineName ES Source Ariadne Pathways -------------------------------------------------------------------------------- MedLine Reference 9759836:1135 Sentence Both MAPKAPK-2 and its recently identified homologue, MAPKAPK-3, are phosphorylated and activated by p38 MAPK in vivo ( 43 ,
59 ). Journal J. Immunol Journal Reference v161 i7 p3225 (1998) Journal Link http://www.jimmunol.org/cgi/content/full/161/7/3225 CellType b cell Source Ariadne Pathways -------------------------------------------------------------------------------- MedLine Reference 10066767:1186 Sentence Although p38-alpha phosphorylated MAPKAP kinase-2 significantly but not GST-c-Jun (Fig. 6 A ), p38-delta phosphorylated GST-c-Jun but not MAPKAP kinase-2 (Fig. 6 B ). Journal J. Biol. Chem Journal Reference v274 i11 p7095 (1999) Journal Link http://www.jbc.org/cgi/content/full/274/11/7095 CellLineName 293T Source Ariadne Pathways -------------------------------------------------------------------------------- MedLine Reference 11490018:1219 Sentence MAPKAPK2, which was originally designated HSP25/27 kinase, is phosphorylated and activated by p38 MAPK ( 8 , 9 , 10 ). Journal J. Immunol Journal Reference v167 i4 p2298 (2001) Journal Link http://www.jimmunol.org/cgi/content/full/167/4/2298 CellType MAST Source Ariadne Pathways -------------------------------------------------------------------------------- MedLine Reference 11859076:1323 Sentence SRF can be phosphorylated by pp90 rsk , a known effector of ERKs, CaM kinases II and IV, and the MAPKAP-2 (MK2), which is regulated by p38 MAPK ( 10 ). Journal J. Biol. Chem Journal Reference v277 i18 p15376 (2002) Journal Link http://www.jbc.org/cgi/content/full/277/18/15376 CellType t cell Source Ariadne Pathways; PMID 10666409, 9679149, 14499342, 10704466, 9759836, 10066767, 11490018, 11859076, 9727040, 10993748)
52. MAPK14 modifies ELK4 (ProtModification MAPK14 --+> ELK4; MedLine Reference 9130707 Sentence In contrast, the TCF Sap-1a is efficiently phosphorylated by p38 MAP kinase in vitro and in vivo on the homologous residues Ser381 and Ser387. Source Ariadne Pathways; PMID 9130707)
53. MAPK14 modifies ELK1 (ProtModification MAPK14 --+> ELK1; MedLine Reference 10781582:1069 Sentence Protein Phosphorylation Assay in Vitro-- Phosphorylation of p53, Elk-1, ATF-2, or c-Jun by active recombinant ERK1, ERK2, p38 kinase or JNK2 was carried out at 30 °C for 60 min in the presence of the kinase buffer with 200 µM ATP and p53, Elk-1, ATF-2, or c-Jun as substrate. Journal J. Biol. Chem Journal Reference v275 i27 p20444 (2000) Journal Link http://www.jbc.org/cgi/content/full/275/27/20444 Source Ariadne Pathways -------------------------------------------------------------------------------- MedLine Reference 12208764:1103 Sentence The transactivation domains of ATF2, Elk-1, and c-Jun are physiologically phosphorylated by p38HOG, ERK, and SAPK, respectively. Journal Cancer Res Journal Reference v62 i17 p5076 (2002) Journal Link http://cancerres.aacrjournals.org/cgi/content/full/62/17/5076 CellLineName U2 OS Source Ariadne Pathways -------------------------------------------------------------------------------- MedLine Reference 11732999:1035 Sentence It is reported that Elk-1 and Atf-2 are phosphorylated by ERK and p38 MAPK, respectively [ 30 , 33 , 34 ]. Journal Eur. J. Biochem Journal Reference v268 i23 p6058.html) (2001) Journal Link http://www.ejbiochem.org/cgi/content/full/268/23/6058.h Source Ariadne Pathways -------------------------------------------------------------------------------- MedLine Reference 9054448:1196 Sentence For example, while JNK appears to preferentially phosphorylate c-Jun, ERK/MAPK preferentially phosphorylates c-Myc, p38 MAPK preferentially phosphorylates ATF-2 and ERK/MAPK and p38 MAPK phosphorylate Elk-1 to similar extents ( 68 ). Journal J. Biol. Chem Journal Reference v272 i11 p7464 (1997) Journal Link http://www.jbc.org/cgi/content/full/272/11/7464 Organ heart CellType myocyte Source Ariadne Pathways --------------------------------------------------------------------------------; PMID 12208764, 11732999)
54. MAPKAPK3 modifies CREB1 (ProtModification MAPKAPK3 --+> CREB1; MedLine Reference 12896977:1200 Sentence Multiple p38 MAPK-dependent kinases such as MAPKAP kinase 2/3 have been shown to increase CREB phosphorylation in various cell types, including T-lymphocytes ( 36 , 49 A?A?A? 51 ). Journal Mol. Endocrin Journal Reference v278 i42 p41034 (2003) Journal Link http://www.jbc.org/cgi/content/full/278/42/41034 Tissue egg Organ heart CellType t cell CellLineName PC 12 Source Ariadne Pathways -------------------------------------------------------------------------------- MedLine Reference 10488088:1234 Sentence We now demonstrate that IGF-I induces promoter activity of the bcl-2 gene through activation of CREB via a novel signaling pathway mediated by MAPK kinase 6/p38eta MAPK/MAPKAP-K3 (Fig. 8 ). Journal J. Biol. Chem Journal Reference v274 i39 p27529 (1999) Journal Link http://www.jbc.org/cgi/content/full/274/39/27529 Tissue cortex CellType neural Source Ariadne Pathways -------------------------------------------------------------------------------- MedLine Reference 11328854:1137 Sentence Additionally, these immune complex kinase assays confirmed previous reports indicating that MAPKAPK-3 can directly phosphorylate CREB in vitro ( 12 , 26 ). Journal Mol. Endocrin Journal Reference v15 i5 p716 (2001) Journal Link http://mend.endojournals.org/cgi/content/full/15/5/716 Tissue egg Source Ariadne Pathways -------------------------------------------------------------------------------- MedLine Reference 10781029:1082 Sentence Indeed, MK2 was shown to phosphorylate the nuclear transcription factors CREB as well as SRF ( 5 , 6 ) and to modulate their transcriptional activity. 3pK is also able to phosphorylate CREB in vitro and to interact with several nuclear proteins in vivo . 2 We used a human heart cDNA library and a kinase inactive version of 3pK as a bait, because wild-type 3pK autonomously led to the transactivation of the reporter genes. Journal J. Biol. Chem Journal Reference v275 i27 p20239 (2000) Journal Link http://www.jbc.org/cgi/content/full/275/27/20239 Organ heart Source Ariadne Pathways -------------------------------------------------------------------------------- MedLine Reference 0:10240051 Source Ariadne Pathways -------------------------------------------------------------------------------- MedLine Reference 10706690:1224 Sentence MAPKAP-K2, MAPKAP-K3, and PKA also phosphorylate CREB and ATF1 at Ser 133 and Ser 63 , respectively ( 2 ). Journal J. Immunol Journal Reference v164 i6 p3018 (2000) Journal Link http://www.jimmunol.org/cgi/content/full/164/6/3018 CellType macrophage Source Ariadne Pathways; PMID 12896977, 10488088, 11328854, 10781029, 10706690)
55. RPS6KA5 modifies CREB1 (ProtModification RPS6KA5 --+> CREB1; MedLine Reference 12414794:1133 Sentence MSK1 has been shown to phosphorylate CREB and to be activated by EGF , as well as ERK1/2 and p38 MAPKs ( 27 ). Journal J. Biol. Chem Journal Reference v277 i52 p50550 (2002) Journal Link http://www.jbc.org/cgi/content/full/277/52/50550 CellLineName HeLa Source Ariadne Pathways -------------------------------------------------------------------------------- MedLine Reference 12896977:1312 Sentence It is interesting to note that H89 is also a potent inhibitor of protein kinase A (PKA) and that both MSK1 and PKA can phosphorylate CREB. Journal J. Biol. Chem Journal Reference v278 i42 p41034 (2003) Journal Link http://www.jbc.org/cgi/content/full/278/42/41034 CellType lymphocyte Source Ariadne Pathways -------------------------------------------------------------------------------- MedLine Reference 9687510:1176 Sentence MSK1 phosphorylates CREB at Ser133. ( A ) Comparison of the substrate specificities of MSK1, MAPKAP-K1a and MAPKAP-K1b towards the indicated peptides and CREB. Journal EMBO Journal Reference v17 i15 p4426 (1998) Journal Link http://embojournal.npgjournals.com/cgi/content/full/17/15/4426 Source Ariadne Pathways -------------------------------------------------------------------------------- MedLine Reference 11907026:1243 Sentence MSK-1 phosphorylates CREB in response to FGF or NGF in PC12 cells. Journal J. Biol. Chem Journal Reference v277 i21 p18710 (2002) Journal Link http://www.jbc.org/cgi/content/full/277/21/18710 CellLineName PC 12 Source Ariadne Pathways -------------------------------------------------------------------------------- MedLine Reference 11701463:1152 Sentence Activated MSK1 phosphorylates CREB at Ser133. Journal ATVB Journal Reference v21 i11 p1764 (2001) Journal Link http://atvb.ahajournals.org/cgi/content/full/21/11/1764 Source Ariadne Pathways; PMID 12414794, 12896977, 11907026, 11701463, 9687510)
56. MAP2K6 modifies MAPK14 (ProtModification MAP2K6 --+> MAPK14,; 12746452 Several upstream kinases have been implicated in the activation of the p38 MAPK and JNK 1/2 including apoptosis signaling kinase-1 which appears to activate both p38 MAPK and JNK 1/2, MKK 3/6 which activates p38 MAPK, and MKK 4/7 which activates JNK 1/2 ( 23 ). 12649265 Infecting cardiomyocytes with adenoviruses that encode mutant, phosphorylation-resistant MKK6 or p38??2 MAPK inhibited interleukin-1????induced p38 MAPK activation, COX-2 gene expression, and PGE2 release. 10942386 In contrast, neither dominant negative MKK6 nor SB203580, which specifically inhibit p38 MAP kinase activation, abrogated the MNNG-induced effect. 12600999 ERK is activated by MEK1 and MEK2, whereas p38 kinase is activated by MKK3 and MKK6, and JNK is activated by MKK4 ( 24-28 ). 12670941 Among them, MKK6 and MKK3 activate p38 MAPK. 11245462 This pathway is stimulated by environmental and chemical stress as well as by exposure to cytokines, and it appears to play a role in the induction of apoptosis (10 , 11) . p38 MAPK is activated by hyperosmolarity and environmental stress and regulates pro- or anti-apoptotic effects in a stimulus and cell-type specific manner (12 , 13) . p38 MAPK is phosphorylated by either MKK3 (14) or MKK6 (15 , 16) . 11732999 (CellType: chondrocyte) On the other hand, p38 MAPK is known to be a stress signal transducer, and phosphorylation of p38 MAPK in chondrocytes by EGF [ 25 ], PTH [ 41 ], and GDF-5 [ 42 ] regulates differentiation of chondrocytes. p38 MAPK is phosphorylated by MKK3, and MKK6 [ 45 ], and Atf-2 is one of the transcription factors downstream of p38 MAPK [ 31 ]. 10716930 Thus, MKK3 requires a docking domain for efficient dual phosphorylation of p38alpha, but MKK6 is able to phosphorylate p38alpha on both threonine and tyrosine in the absence of a docking domain. 11500363 (CellLineName: HeLa) MKK4 and MKK6 are both known to phosphorylate stress-activated protein kinase 2a (SAPK2a, also called p38).; PMID 12746452, 12649265, 10942386, 12600999, 12670941, 11245462, 11732999, 10716930, 11500363)
57. Ras stimulates BRAF (DirectRegulation Ras --+> BRAF; 14984580 BRAF, a serine/threonine kinase, is a component of the retrovirus-associated sequence (RAS)-RAF-extracellular-regulated protein kinase (ERK)-MAP kinase signal transduction pathway mediating signals from RAS to ERK. 8887643 Unexpectedly, yeast two-hybrid binding analyses showed that although both Ras and TC21 could interact with the isolated Ras-binding domain of Raf-1, only Ras interacted with full-length Raf-1, A-Raf, or B-Raf. 11032810 In this report, we examined the potential phosphorylation sites in B-Raf responsible for Ras-induced activation. 11856330 However, clear inhibition of the interaction between Ras and B-Raf was not observed (Fig. 3C ). 11283246 In UT7-Mpl cells, Raf-1 but not B-Raf mediates the Ras-induced activation of Elk1. 8687465 (Organ: brain) These results suggest that there is a subtle structural difference in requirements for the interaction of Ras with Raf-1 and B-Raf. 8617731 (Organ: brain) In rat brain the association of MEK1 with Ras is dependent on B-Raf, not on Raf-1( 14 ) . 7744815 (Organ: brain) GTP-Ras directly interacts with B-Raf (13, 14) and c-Raf-1 ( 19 , 20 , 21 , 22 , 23 , 24 ) . 11696358 (Organ: kidney, CellLineName: 293) On the other hand, Ras-dependent extracellular signal-regulated kinase/mitogen-activated protein kinase kinase stimulator (a complex of B-Raf and 14-3-3) failed to activate Raf-1 in our cell-free system. 8622647 (CellLineName: NIH 3T3) B-Raf was not detectably tyrosine phosphorylated, membrane localized, or further activated upon Ras transformation, even though B-Raf has been shown to bind to Ras in vitro.; PMID 8887643, 11032810, 11856330, 8687465, 8617731, 7744815, 11696358, 8622647, 14984580, 11283246)
58. Ras stimulates MAP3K1 (DirectRegulation Ras --+> MAP3K1,; 7744823 The interaction between Ras and MEKK was GTP-stimulated as measured by the increased phosphorylation of KMMEK1 using GST-Ras (GTP S) beads incubated with recombinant MEKK . 7622446 So far, no direct interaction between Ras and MEKK1 has been observed, and it is not clear how it is activated by Ras. 11082445 Direct interaction between Ras and MEKK1 may result in the latter being stimulated (Russell et al., 1995 ). 8621725 (CellType: t cell, CellLineName: JURKAT) We recently demonstrated that MEKK activity can be stimulated by Ras and that MEKK1 physically binds to Ras in a GTP-dependent manner( 61 , 62 ) .; PMID 7744823, 7622446, 11082445, 8621725)
59. RASGRP1 stimulates Ras (dashed line; Regulation RASGRP1 --+> Ras; 10777559 Both Ras-GRF and Ras-GRP/CalDAG-GEFII activate Ras and R-Ras; therefore, these GEFs appear to have two pathways for activation of JNK . 12782630 Sos and RasGRP proteins are involved in linking the activation of membrane or cytoplasmic tyrosine kinases with the stimulation of Ras GTPases ( 8 ). 10807788 (CellType: t cell) Here we show that RasGRP, a Ras activator that contains calcium-binding EF hands and a DAG-binding domain, is expressed in T cells. 15604236 (CellType: keratinocyte) TPA may activate PLCe through Ras activation, which is mediated by RasGRP1, a TPA-regulated Ras-specific guanine nucleotide exchange factor (GEF) expressed in keratinocytes (13) . 12070163 (CellType: t cell) Activated RasGRP ( 34 , 35 ) and PKCeta ( 36 , 37 ) in turn stimulate the Ras-ERK-AP-1 and NFkappaB pathways, respectively. 14532295 (CellType: keratinocyte) This result suggests that, although RasGRP1 can directly activate Ras in response to phorbol esters, PKC is still required for the downstream stimulation of the Raf/MEK/ERK pathway. 17190838 (CellType: MAST) These data indicated that N-Ras is the Ras member that is activated by RasGRP1 in mast cells. 11395491 (CellLineName: JURKAT) Recent studies have demonstrated that overexpression of another exchange factor for Ras, RasGRP, can enhance TCR-Ras-Erk signaling and increase interleukin-2 production in Jurkat cells ( 18 ). 14970203 (CellLineName: WEHI 231) This could be due to synergy between RasGRP1-mediated Ras activation and parallel BCR-initiated signaling pathways not involving Ras activation. 11120810 (CellType: t cell, CellLineName: JURKAT) RasGRP can mediate Ras activation in response to TCR cross-linking in Jurkat T cells and RasGRP overexpression enhances TCR-mediated activation of ERK ( 23 ).; PMID 10777559, 12782630, 10807788, 15604236, 12070163, 14532295, 17190838, 11395491, 14970203, 11120810)
60. RASGRP1 stimulates RAP1A (DirectRegulation RASGRP1 --+> RAP1A; 11292831 (Organ: brain, CellLineName: PC12D) We next showed in coimmunoprecipitation experiments that CalDAG-GEFI forms a complex with Rap1 and B-Raf following exposure to carbachol or calcium ionophore and the DAG analogue OAG (Fig. 8 ). 9789079 (CellLineName: 293T) Expression of CalDAG-GEFI activates Rap1A and inhibits Ras-dependent activation of the Erk/MAP kinase cascade in 293T cells. 14702343 (CellLineName: JURKAT) Our results have demonstrated that forced expression of CalDAG-GEFI activated endogenous Rap1 and augmented adhesion to ICAM-1 in response to TCR stimulation. 10835426 (CellLineName: 293T) As reported previously ( 15 , 16 ), CalDAG-GEFI activated Rap1 and, to a lesser extent, R-Ras, and CalDAG-GEFII activated both Ha-Ras and R-Ras; PMID 11292831, 9439849, 14702343, 10835426)
61. 1,4,5-Insp3 stimulates ITPR1 (DirectRegulation 1,4,5-Insp3 --+> ITPR1; 11274965 We compared the effects of oxidizing reagents, in particular thimerosal, and of cyclic ADP-ribose (cADPR) on IP3 binding to the various IP3R isoforms. 8633244 IP3 activates the IP3 receptor (IP3R), an intracellular calcium release channel on the endoplasmic reticulum. 9688849 Thus, besides affecting the binding of IP3 to IP3R ( 49 , 50 ), the effects of Mg2+ on the single-channel properties of the IP3R may therefore contribute to the control of temporal and spatial patterns of Ca2+ release from intracellular stores. 11017917 (CellType: myocyte) IP3 releases Ca2+ from intracellular stores by opening specific Ca2+ channels (IP3R). 12621039 (Organ: cerebellar, CellType: Brain Stem, CellLineName: ng108-15) It has been reported that IP3 binding to the IP3R is not cooperative ( 31 , 33 ), and the same property holds true for the wild-type receptor and all of the mutant receptors except D1-223 expressed in R23-11 cells (Table I ).; PMID 11274965, 9688849, 11017917, 11157082, 8633244)
62. ITPR1 stimulates CALCIUM (MolTransport ITPR1 --+> CALCIUM,; 8571671 The molecular basis of the complex Ca2+ signals is the regenerative character of the inositol trisphosphate receptor (InsP3R) responsible for the release of Ca2+ from intracellular stores. 8765993 A Ca2+-mediated conformational change of the InsP3R is most likely the key feature of the mechanism for quantal Ca2+ release, but the exact mode of operation remains unclear. 9675184 The InsP3R channels release Ca2+ from intracellular compartments to generate localized Ca2+ transients that govern a myriad of cellular signaling phenomena (Berridge, 1993. Nature. 361:315-325; Joseph, 1996. Cell Signal. 8:1-7; Kume et al., 1997. Science. 278:1940-1943; Berridge, 1997. Nature. 368:759-760). express multiple InsP3R isoforms, but only the function of the single type 1 InsP3R channel is known. 15201137 (Tissue: skeletal) Agonist-induced increase in gene expression and calcium release were blocked by the InsP(3)R inhibitors 2-aminoethoxydiphenyl borate and xestospongin C. 15677321 Addition of native GAPDH and NAD(+) to WT IP(3)R stimulates calcium release, whereas no stimulation occurs with C992S/995S IP(3)R that cannot bind GAPDH. 9607940 The inositol (1,4,5)-trisphosphate receptor (InsP3R) mediates Ca2+ release from intracellular stores in response to generation of second messenger InsP3. 7533300 (Tissue: skeletal muscle) Disrupting the IP3R-FKBP12 interaction increases Ca2+ flux through IP3R, an effect that is reversed by added FKBP12. 9831561 The inositol 1,4,5-trisphosphate (IP3) receptor (IP3R) acts as a Ca2+ release channel on internal Ca2+ stores. 10096607 Inositol 1,4,5-trisphosphate receptors (IP3R) are mediators of second messenger-induced intracellular calcium release. 12491767 IP3receptor (IP3R) works as an IP3 induced Ca2+ release channel and requires IP3 and Ca2+ as coagoinist.; PMID 8571671, 8765993, 9675184, 15201137, 15677321, 9607940, 7533300, 9831561, 10096607, 12491767)
63. CALCIUM stimulates PKC (DirectRegulation CALCIUM --+> PKC,; 10713965 PDBu-induced activation of PKC promotes the priming of secretory granules, thereby enhancing the efficacy for Ca2+ to trigger fusion/exocytosis. 8429046 It appears, therefore, that the binding of Ca2+ to PKC requires a complex tertiary structure in the regulatory domain. 1313322 (Tissue: articular cartilage, CellType: chondrocyte) The activity of various subspecies of protein kinase C (PKC) in chondrocytes derived from rodent costal cartilage and bovine articular cartilage has been determined and the role of PKC in GAG synthesis as well as the possible interactions of PKC with calcium- or cyclic AMP (cAMP)-dependent systems in the synthesis of GAG. 10325235 (CellType: cardiomyocyte) Phorbol ester-sensitive PKC isoforms were detected at very low levels in caveolae fractions prepared from unstimulated cardiomyocytes; phorbol 12-myristate 13-acetate (PMA) (but not 4alpha-PMA, which does not activate PKC) recruited calcium-sensitive PKCalpha and novel PKCdelta and PKCepsilon to this compartment. 9725212 (CellType: t cell) Since cyclosporin does not have any effect on cytosolic Ca 2+ levels and thus does not interfere with the interaction between PKC and Ca 2+ , we tested the effect of an inhibitor of intracellular Ca 2+ redistribution, TMB-8 ( 36 ), on TCR cross-linking-induced AICD. 10751227 (Tissue: mesangia) DAG can directly activate classical types of PKC by interacting with its lipid-binding domain, and IP3 can indirectly activate PKC by increasing intracellular Ca2+, which interacts with the PKC Ca2+-binding domain. 11342594 Synaptotagmins are transmembrane proteins with a short NH2-terminal ectodomain, a single transmembrane region, and two highly conserved, independently folding Ca2+-binding C2 domains (C2A and C2B) homologous to the C2 regulatory region of protein kinase C. 7836388 At odds with the concept of calcium modulation of lipid binding, these authors considered phospholipids as modulators for the binding of calcium to PKC( 31 , 34 ) . 9852158 The four inhibitors of PKC all accelerated the breakdown of the F-actin network observed after 5 min (Fig. 6 D ) and 30 min (Fig. 6 E ) in 0 Ca 2+ . 9218480 These data reveal that the negative charge on the carboxyl terminus of protein kinase C contributes to the interaction of protein kinase C with Ca 2+ .; PMID 10713965, 8429046, 1313322, 10325235, 9725212, 10751227, 15156153, 7836388, 9852158, 9218480)
64. CALCIUM stimulates RASGRF1 (DirectRegulation CALCIUM --+> RASGRF1; We have recently shown that the neuronal exchange factor p140 Ras-GRF becomes activated in vivo in response to elevated calcium levels.; PMID 8756648)
65. CALCIUM stimulates RASGRP1 (DirectRegulation CALCIUM --+> RASGRP1,; CalDAG-GEFI and CalDAG-GEFII (identical to RasGRP) are novel, brain-enriched guanine nucleotide exchange factors (GEFs) that can be stimulated by calcium and diacylglycerol and that can activate small GTPases, including Ras and Rap1, molecules increasingly recognized as having signaling functions in neurons.; PMID 11503142)
66. HTR1B binds GNAI3 (Binding GNAI2 ---- HTR1D; Coexpression of the human 5-HT(1D) receptor with Galpha(i1), alpha(i2), alpha(i3), or Galpha(o)-proteins and Gbeta(1)gamma(2)-subunits reconstituted a Gpp(NH)p-sensitive, high affinity binding of [(3)H]5-HT to this receptor; PMID 10825383)
67. HTR1D binds GNAI1 (Binding GNAI1 ---- HTR1D; Coexpression of the human 5-HT(1D) receptor with Galpha(i1), alpha(i2), alpha(i3), or Galpha(o)-proteins and Gbeta(1)gamma(2)-subunits reconstituted a Gpp(NH)p-sensitive, high affinity binding of [(3)H]5-HT to this receptor; PMID 10825383)
68. HTR1D binds GNAI2 (Binding GNAI2 ---- HTR1D; Coexpression of the human 5-HT(1D) receptor with Galpha(i1), alpha(i2), alpha(i3), or Galpha(o)-proteins and Gbeta(1)gamma(2)-subunits reconstituted a Gpp(NH)p-sensitive, high affinity binding of [(3)H]5-HT to this receptor; PMID 10825383)
69. HTR1D binds GNAI3 (Binding GNAI3 ---- HTR1D; Coexpression of the human 5-HT(1D) receptor with Galpha(i1), alpha(i2), alpha(i3), or Galpha(o)-proteins and Gbeta(1)gamma(2)-subunits reconstituted a Gpp(NH)p-sensitive, high affinity binding of [(3)H]5-HT to this receptor; PMID 10825383)
70. HTR1D binds GNAO1 (Binding GNAO1 ---- HTR1D; Coexpression of the human 5-HT(1D) receptor with Galpha(i1), alpha(i2), alpha(i3), or Galpha(o)-proteins and Gbeta(1)gamma(2)-subunits reconstituted a Gpp(NH)p-sensitive, high affinity binding of [(3)H]5-HT to this receptor; PMID 10825383)
71. GNAI1 binds Gb/g (G protein beta/gamma; Binding Gb/g ---- GNAI1; 12488455 However, the extent of Getagamma binding to GST-Galphai 3-GDP was always greater than to GST (Fig. 3 , A and B ). (Tissue: neuroendocrine, CellLineName: AtT20); 15488193 (Tissue: neuroendocrine, CellLineName: AtT20) The particular sequences chosen have been demonstrated to bind selectively to the GDP-bound form of Galphai, but not Galphao, and preclude association of Gbetagamma and Galphai subunits.; PMID 12488455, 15488193)